One subsystem of Gut microbiome atlas model msp_0370, a genome-scale metabolic model of Anaeromassilibacillus sp. Marseille-P3371 / Clostridia bacterium UC5.1-1E11 (metagenomic species pangenome msp_0370): 9 reactions.
The model file names no subsystems; reactions are grouped by the subsystem or pathway that their identifiers have in BiGG, VMH, KEGG or MetaCyc, so a group may be only a fragment of its pathway.

1. acetaldehyde:NAD+ oxidoreductase (CoA-acetylating), EC 1.2.1.10
   NAD + CoA + Acetaldehyde -> NADH + Acetyl-CoA + H+  (cytosol)

2. Acetyl-CoA:D-amino-acid N-acetyltransferase, EC 2.3.1.36
   Acetyl-CoA + D-Phenylalanine -> CoA + H+ + N-Acetyl-D-phenylalanine  (cytosol)

3. L-Phenylalanine:2-oxoglutarate aminotransferase, EC 2.6.1.1, 2.6.1.1, 2.6.1.9, 2.6.1.5, 2.6.1.57, 2.6.1.58, 2.6.1.9
   2-Oxoglutarate + L-Phenylalanine <-> L-Glutamate + Phenylpyruvate  (cytosol)

4. 4-hydroxy-2-oxopentanoate pyruvate-lyase, EC 4.1.3.39
   Pyruvate + Acetaldehyde <-> 4-Hydroxy-2-oxovalerate  (cytosol)

5. Phenylpyruvate keto-enol-isomerase, EC 5.3.2.1
   enol-Phenylpyruvate -> Phenylpyruvate  (cytosol)

6. Phenylpropanoate:NAD+ delta2-oxidoreductase, EC 1.3.1.31
   NADH + H+ + (E)-Cinnamate -> NAD + Phenylpropanoate  (cytosol)

7. 2-phenylacetamide amidohydrolase, EC 3.5.1.4
   H2O + H+ + 2-Phenylacetamide <-> NH3 + PACT  (cytosol)

8. Phenylacetate:CoA ligase, EC 6.2.1.30
   ATP + CoA + PACT -> PPi + AMP + Phenylacetyl-CoA  (cytosol)

9. (S)-3-hydroxyacyl-CoA:NAD+ oxidoreductase, EC 1.1.1.35
   NADH + H+ + 3-Oxoadipyl-CoA -> NAD + (3S)-3-Hydroxyadipyl-CoA  (cytosol)

Subsystem: Phenylalanine metabolism